Aminoacyl-tRNA synthetases in Halorubrum lacusprofundi ATCC 49239

Genome GCF_000022205.1 (Euryarchaeota); 21 of 26 orthologous groups present.

- AlaS, Alanyl-tRNA synthetase (COG0013; EC 6.1.1.7): HLAC_RS03565 (WP_012659951.1, 926 aa), HLAC_RS12395 (WP_015911183.1, 432 aa)
  tRNA(Ala) + L-alanine + ATP = L-alanyl-tRNA(Ala) + AMP + diphosphate
- AsnS, Aspartyl/asparaginyl-tRNA synthetase (COG0017; EC 6.1.1.22): HLAC_RS08235 (WP_015910380.1, 434 aa)
  tRNA(Asn) + L-asparagine + ATP = L-asparaginyl-tRNA(Asn) + AMP + diphosphate + H(+)
- ArgS, Arginyl-tRNA synthetase (COG0018; EC 6.1.1.19): HLAC_RS00855 (WP_012659416.1, 602 aa)
  tRNA(Arg) + L-arginine + ATP = L-arginyl-tRNA(Arg) + AMP + diphosphate
- CysS, Cysteinyl-tRNA synthetase (COG0215; EC 6.1.1.16): HLAC_RS01440 (WP_012659537.1, 497 aa)
  tRNA(Cys) + L-cysteine + ATP = L-cysteinyl-tRNA(Cys) + AMP + diphosphate
- GatA, Asp-tRNAAsn/Glu-tRNAGln amidotransferase A subunit or related amidase (COG0154; EC 6.3.5.7): HLAC_RS04135 (WP_015909585.1, 434 aa), HLAC_RS14405 (WP_015911458.1, 495 aa)
  L-glutamyl-tRNA(Gln) + L-glutamine + ATP + H2O = L-glutaminyl-tRNA(Gln) + L-glutamate + ADP + phosphate + H(+)
- GatB, Asp-tRNAAsn/Glu-tRNAGln amidotransferase B subunit (COG0064): HLAC_RS02140 (WP_012659671.1, 495 aa)
- GatC, Asp-tRNAAsn/Glu-tRNAGln amidotransferase C subunit (COG0721): HLAC_RS04130 (WP_015909584.1, 111 aa)
- GRS1, Glycyl-tRNA synthetase (COG0423; EC 6.1.1.14): HLAC_RS01450 (WP_012659539.1, 594 aa)
  tRNA(Gly) + glycine + ATP = glycyl-tRNA(Gly) + AMP + diphosphate
- HisS, Histidyl-tRNA synthetase (COG0124; EC 6.1.1.21): HLAC_RS11020 (WP_015910917.1, 442 aa)
  tRNA(His) + L-histidine + ATP = L-histidyl-tRNA(His) + AMP + diphosphate + H(+)
- IleS, Isoleucyl-tRNA synthetase (COG0060; EC 6.1.1.5): HLAC_RS04390 (WP_015909636.1, 1050 aa)
  tRNA(Ile) + L-isoleucine + ATP = L-isoleucyl-tRNA(Ile) + AMP + diphosphate
- LeuS, Leucyl-tRNA synthetase (COG0495; EC 6.1.1.4): HLAC_RS01815 (WP_012659610.1, 906 aa)
  tRNA(Leu) + L-leucine + ATP = L-leucyl-tRNA(Leu) + AMP + diphosphate
- LysS, Lysyl-tRNA synthetase (class I) (COG1384; EC 6.1.1.6): HLAC_RS11865 (WP_015911082.1, 567 aa)
  tRNA(Lys) + L-lysine + ATP = L-lysyl-tRNA(Lys) + AMP + diphosphate
- MetG, Methionyl-tRNA synthetase (COG0143; EC 6.1.1.10): HLAC_RS02220 (WP_012659684.1, 714 aa)
  tRNA(Met) + L-methionine + ATP = L-methionyl-tRNA(Met) + AMP + diphosphate
- PheS, Phenylalanyl-tRNA synthetase alpha subunit (COG0016; EC 6.1.1.20): HLAC_RS13260 (WP_015911352.1, 502 aa)
  tRNA(Phe) + L-phenylalanine + ATP = L-phenylalanyl-tRNA(Phe) + AMP + diphosphate + H(+)
- PheT, Phenylalanyl-tRNA synthetase beta subunit (COG0072; EC 6.1.1.20): HLAC_RS13255 (WP_015911351.1, 578 aa)
  tRNA(Phe) + L-phenylalanine + ATP = L-phenylalanyl-tRNA(Phe) + AMP + diphosphate + H(+)
- ProS, Prolyl-tRNA synthetase (COG0442; EC 6.1.1.15): HLAC_RS03845 (WP_012660007.1, 491 aa)
  tRNA(Pro) + L-proline + ATP = L-prolyl-tRNA(Pro) + AMP + diphosphate
- SerS, Seryl-tRNA synthetase (COG0172; EC 6.1.1.11): HLAC_RS10305 (WP_015910776.1, 456 aa)
  (1) tRNA(Ser) + L-serine + ATP = L-seryl-tRNA(Ser) + AMP + diphosphate + H(+). (2) tRNA(Sec) + L-serine + ATP = L-seryl-tRNA(Sec) + AMP + diphosphate + H(+)
- TrpS, Tryptophanyl-tRNA synthetase (COG0180; EC 6.1.1.2): HLAC_RS09260 (WP_015910571.1, 534 aa)
  tRNA(Trp) + L-tryptophan + ATP = L-tryptophyl-tRNA(Trp) + AMP + diphosphate + H(+)
- TyrS, Tyrosyl-tRNA synthetase (COG0162; EC 6.1.1.1): HLAC_RS12430 (WP_015911190.1, 328 aa)
  tRNA(Tyr) + L-tyrosine + ATP = L-tyrosyl-tRNA(Tyr) + AMP + diphosphate + H(+)
- ThrS, Threonyl-tRNA synthetase (COG0441; EC 6.1.1.3): HLAC_RS08760 (WP_170933354.1, 658 aa)
  tRNA(Thr) + L-threonine + ATP = L-threonyl-tRNA(Thr) + AMP + diphosphate + H(+)
- ValS, Valyl-tRNA synthetase (COG0525; EC 6.1.1.9): HLAC_RS00080 (WP_012659270.1, 892 aa)
  tRNA(Val) + L-valine + ATP = L-valyl-tRNA(Val) + AMP + diphosphate
Not found in this genome: AspS (COG0173), GlyS (COG0751), GlyQ (COG0752), LysU (COG1190), SepRS (COG2024)
